Pyrimidine salvage in Kurthia zopfii NCTC404

Genome GCF_900637935.1 (Bacilli); 8 of 11 orthologous groups present.

- Cdd, Cytidine deaminase (COG0295; EC 3.5.4.5): EL223_RS11970 (WP_109348370.1, 135 aa)
- Upp, Uracil phosphoribosyltransferase (COG0035; EC 2.4.2.9): EL223_RS02195 (WP_126342169.1, 209 aa)
- PyrR, Uracil phosphoribosyltransferase (COG2065; EC 2.4.2.9): EL223_RS00645 (WP_109349173.1, 188 aa)
- Udk, Uridine kinase (COG0572; EC 2.7.1.48): EL223_RS12225 (WP_109348330.1, 212 aa)
- DeoA, Thymidine phosphorylase (COG0213; EC 2.4.2.4): EL223_RS07985 (WP_126343293.1, 440 aa)
- NrdB, Ribonucleotide reductase beta subunit (COG0208; EC 1.17.4.1): EL223_RS02905 (WP_126342321.1, 346 aa)
- NrdA, Ribonucleotide reductase alpha subunit (COG0209; EC 1.17.4.1): EL223_RS02910 (WP_109349631.1, 742 aa)
- Tdk, Thymidine kinase (COG1435; EC 2.7.1.21): EL223_RS02255 (WP_109349653.1, 199 aa)
Not found in this genome: SsnA (COG0402), Udp (COG2820), URH1 (COG1957)
